Tricarboxylic acid cycle in Xenorhabdus koppenhoeferi

Class: Carbohydrate metabolism. Proteins placed by automatic annotation (unreviewed entries).

Sub-pathway: isocitrate from oxaloacetate
Step 1 of 2: citrate synthase (unknown stereospecificity) (EC 2.3.3.16); citrate (Si)-synthase (EC 2.3.3.1). Genes: SAMN05421784_12823 (A0A1I7J816)
  oxaloacetate + acetyl-CoA + H2O = citrate + CoA + H(+) [RHEA:16845]
Step 1 of 2: citrate synthase (unknown stereospecificity) (EC 2.3.3.16); citrate (Si)-synthase (EC 2.3.3.1); 2-methylcitrate synthase (EC 2.3.3.5). Genes: SAMN05421784_11012 (A0A1I7GV21)
  oxaloacetate + acetyl-CoA + H2O = citrate + CoA + H(+) [RHEA:16845]
  propanoyl-CoA + oxaloacetate + H2O = (2S,3S)-2-methylcitrate + CoA + H(+) [RHEA:23780]
Step 2 of 2: aconitate hydratase (EC 4.2.1.3). Genes: SAMN05421784_1555 (A0A1I7KCW7)
  citrate = D-threo-isocitrate [RHEA:10336]
Step 2 of 2: aconitate hydratase (EC 4.2.1.3); 2-methylisocitrate dehydratase (EC 4.2.1.99). Genes: SAMN05421784_11016 (A0A1I7GVF0)
  citrate = D-threo-isocitrate [RHEA:10336]
  (2S,3R)-3-hydroxybutane-1,2,3-tricarboxylate = 2-methyl-cis-aconitate + H2O [RHEA:17941]

Sub-pathway: succinate from succinyl-CoA (ligase route)
Step 1 of 1: succinate--CoA ligase (ADP-forming) (EC 6.2.1.5); succinate--CoA ligase (GDP-forming) (EC 6.2.1.4). Genes: sucD (SAMN05421784_12815, A0A1I7J7I3), sucC (SAMN05421784_12816, A0A1I7J7R4)
  succinate + ATP + CoA = succinyl-CoA + ADP + phosphate [RHEA:17661]
  GTP + succinate + CoA = succinyl-CoA + GDP + phosphate [RHEA:22120]

Sub-pathway: fumarate from succinate (eukaryal route)
Step 1 of 1: succinate dehydrogenase (EC 1.3.5.1). Genes: SAMN05421784_12820 (A0A1I7J7T9)
  a quinone + succinate = fumarate + a quinol [RHEA:40523]

Sub-pathway: (S)-malate from fumarate
Step 1 of 1: fumarate hydratase (EC 4.2.1.2). Genes: fumC (SAMN05421784_1405, A0A1I7JVV5)
  (S)-malate = fumarate + H2O [RHEA:12460]

Not placed at a step:
Other members. Genes: SAMN05421784_12821 (A0A1I7J7V9)
